Organism: Aspergillus cristatus. Proteins placed by automatic annotation (unreviewed entries).

Other members. Genes: SI65_04975 (A0A1E3BGD1)

Pathway: S-adenosylmethioninamine biosynthesis (amine and polyamine biosynthesis) in Aspergillus cristatus.
